Amino acid metabolism > degradation > branched-chain amino acid > acyl-CoA dehydrogenase oxidation > ETF electron transfer flavoprotein heterodimer > subunit beta
Populus trichocarpa, MapMan bin assignment (PLAZA 5.0)

Identifier: 4.2.7.8.1.2
Parent bin: Amino acid metabolism > degradation > branched-chain amino acid > acyl-CoA dehydrogenase oxidation > ETF electron transfer flavoprotein heterodimer

Genes assigned to this bin (1):
- LOC18101599 (electron transfer flavoprotein subunit beta, mitochondrial)
